EMBL GEMs Cobetia crustatorum JO1: Glutamate metabolism
Organism: Cobetia crustatorum JO1
5 reactions and 7 genes.
The model file names no subsystems; reactions are grouped by the subsystem or pathway that their identifiers have in BiGG, VMH, KEGG or MetaCyc, so a group may be only a fragment of its pathway.

1. Glutaminase, EC 6.3.5.5
   L-Glutamine + H2O => L-Glutamate + Ammonium  (periplasm)
   Genes: WP_024953324.1 or WP_051510617.1

2. Glutamine synthetase, EC 6.3.1.2
   ATP + L-Glutamate + Ammonium => ADP + L-Glutamine + H+ + Phosphate  (cytosol)
   Genes: WP_024951359.1 or WP_024952813.1

3. Glutaminase, EC 6.3.5.5
   L-Glutamine + H2O => L-Glutamate + Ammonium  (cytosol)
   Genes: WP_035158591.1

4. Glutamate Decarboxylase, EC 4.1.1.15
   L-Glutamate + H+ => 4-Aminobutanoate + CO2  (cytosol)
   Genes: WP_024952254.1

5. Glutamate dehydrogenase  NAD, EC 1.4.1.4
   L-Glutamate + H2O + NAD+ => 2-Oxoglutarate + H+ + NADH + Ammonium  (cytosol)
   Genes: WP_024953132.1

Genes: WP_024951359.1, WP_024952813.1, WP_024952254.1, WP_024953132.1, WP_035158591.1, WP_024953324.1, WP_051510617.1